Pathway: Starch and sucrose metabolism - Pseudorhizobium flavum
KEGG pathway rfv00500
Organism: Pseudorhizobium flavum (Prokaryotes > Bacteria > Alphaproteobacteria > Pseudorhizobium)
The steps and any description are KEGG's general ones. This genome's genes are matched to them by orthology.
Only part of this genome's gene assignments is listed here.
Class: Metabolism > Carbohydrate metabolism

## Glycogen biosynthesis, glucose-1P => glycogen/starch (module M00854, complete in this genome)
1) D-Glucose 1-phosphate => UDP-glucose. UTP + D-Glucose 1-phosphate <=> Diphosphate + UDP-glucose (R00289, EC 2.7.7.9). Catalysed by UTP--glucose-1-phosphate uridylyltransferase: RFYW14_02821.
2) UDP-glucose => Amylose. Reaction R00292.
3) From the substrate of step 1: D-Glucose 1-phosphate => ADP-glucose. ATP + D-Glucose 1-phosphate <=> Diphosphate + ADP-glucose (R00948, EC 2.7.7.27). Catalysed by glucose-1-phosphate adenylyltransferase: RFYW14_02839.
4) ADP-glucose => Amylose. ADP-glucose + Amylose <=> ADP + Amylose (R02421, EC 2.4.1.21). Catalysed by starch synthase: RFYW14_02840, RFYW14_03000.
5) Amylose <=> Starch (R02110, EC 2.4.1.18). Catalysed by 1,4-alpha-glucan branching enzyme: RFYW14_02288, RFYW14_02838.

## Glycogen degradation, glycogen => glucose-6P (module M00855, complete in this genome)
1) Starch => D-Glucose 1-phosphate. Starch + Orthophosphate <=> Amylose + D-Glucose 1-phosphate (R02111, EC 2.4.1.1). Catalysed by glycogen phosphorylase: RFYW14_02837, RFYW14_04376, RFYW14_04400; 4-alpha-glucanotransferase: RFYW14_00580; glycogen debranching enzyme: RFYW14_02843.
2) D-Glucose 1-phosphate <=> D-Glucose 6-phosphate (R08639, EC 5.4.2.2). Catalysed by phosphoglucomutase: RFYW14_02841.

## Trehalose biosynthesis, D-glucose-1P => trehalose (module M00565, partly present)
1) D-Glucose 1-phosphate => ADP-glucose. Reaction R00948 (RFYW14_02839), as in step 3 of module M00854.
2) ADP-glucose => Amylose. Reaction R02421 (RFYW14_02840, RFYW14_03000), as in step 4 of module M00854.
3) Amylose => Starch. Reaction R02110 (RFYW14_02288, RFYW14_02838), as in step 5 of module M00854.
4) Starch => Maltodextrin. Starch + n H2O <=> (n+1) Maltodextrin (R11261, EC 3.2.1.68). Catalysed by isoamylase: RFYW14_03001.
5) Maltodextrin <=> 1-alpha-D-[(1->4)-alpha-D-Glucosyl](n-1)-alpha-D-glucopyranoside (R01824, EC 5.4.99.15). Catalysed by (1->4)-alpha-D-glucan 1-alpha-D-glucosylmutase: RFYW14_02643.
6) 1-alpha-D-[(1->4)-alpha-D-Glucosyl](n-1)-alpha-D-glucopyranoside => alpha,alpha-Trehalose. Reaction R11256.

## Further reactions
  D-Glucose => D-Glucose 6-phosphate. ATP + D-Glucose <=> ADP + D-Glucose 6-phosphate (R00299, EC 2.7.1.2). Catalysed by glucokinase: RFYW14_00106.
  D-Glucose 6-phosphate <=> D-Fructose 6-phosphate (R00771, EC 5.3.1.9). Catalysed by glucose-6-phosphate isomerase: RFYW14_00341.
  UDP-glucose + D-Glucose 6-phosphate => alpha,alpha'-Trehalose 6-phosphate. UDP-glucose + alpha-D-Glucose 6-phosphate <=> UDP + alpha,alpha'-Trehalose 6-phosphate (R02737, EC 2.4.1.15). Catalysed by trehalose 6-phosphate synthase: RFYW14_00268.
  alpha,alpha'-Trehalose 6-phosphate => alpha,alpha-Trehalose. alpha,alpha'-Trehalose 6-phosphate + H2O <=> alpha,alpha-Trehalose + Orthophosphate (R02778, EC 3.1.3.12). Catalysed by trehalose 6-phosphate phosphatase: RFYW14_00269.
  alpha-Maltose 1-phosphate => Amylose. alpha-Maltose 1-phosphate + Amylose(n) <=> Orthophosphate + Amylose(n+2) (R09994, EC 2.4.99.16). Catalysed by starch synthase (maltosyl-transferring): RFYW14_02286.
  Cellobiose => D-Glucose. Cellobiose + H2O <=> 2 D-Glucose (R00306, EC 3.2.1.21). Catalysed by beta-glucosidase: RFYW14_02901.
  Cellodextrin => Cellobiose + D-Glucose. Cellodextrin + (n-2) H2O <=> (n-2) D-Glucose + Cellobiose (R02887, EC 3.2.1.21). Catalysed by beta-glucosidase: RFYW14_02901.
  Starch <=> Dextrin + Maltose (R02112, EC 3.2.1.1). Catalysed by maltose alpha-D-glucosyltransferase / alpha-amylase: RFYW14_02287, RFYW14_02571.
  Maltose => D-Glucose. Maltose + H2O <=> 2 D-Glucose (R00028, EC 3.2.1.20). Catalysed by alpha-glucosidase: RFYW14_00541, RFYW14_02454.
  Maltose <=> alpha,alpha-Trehalose (R01557, EC 5.4.99.16). Catalysed by maltose alpha-D-glucosyltransferase / alpha-amylase: RFYW14_02287, RFYW14_02571.
  Maltose => D-Glucose + Amylose. Amylose + n D-Glucose <=> n Maltose (R05196, EC 2.4.1.25). Catalysed by 4-alpha-glucanotransferase: RFYW14_00580.
  Dextrin => D-Glucose. Dextrin + H2O <=> D-Glucose + Dextrin (R01791, EC 3.2.1.10). Catalysed by oligo-1,6-glucosidase: RFYW14_03653.
  Maltodextrin => Maltose. Maltodextrin + H2O <=> Maltose (R11262, EC 3.2.1.1). Catalysed by maltose alpha-D-glucosyltransferase / alpha-amylase: RFYW14_02287, RFYW14_02571.
  Sucrose => D-Glucose + D-Fructose. Sucrose + H2O <=> D-Fructose + D-Glucose (R00801, EC 3.2.1.10, 3.2.1.20). Catalysed by oligo-1,6-glucosidase: RFYW14_03653; alpha-glucosidase: RFYW14_00541, RFYW14_02454.
  D-Fructose => D-Fructose 6-phosphate. ATP + D-Fructose <=> ADP + D-Fructose 6-phosphate (R00760, EC 2.7.1.4). Catalysed by fructokinase: RFYW14_00340.
  Isomaltose => D-Glucose. Isomaltose + H2O <=> alpha-D-Glucose + D-Glucose (R01718, EC 3.2.1.10). Catalysed by oligo-1,6-glucosidase: RFYW14_03653.
  UDP-glucose => Cellulose. UDP-glucose + Cellulose <=> UDP + Cellulose (R02889, EC 2.4.1.12). Catalysed by cellulose synthase (UDP-forming): RFYW14_00171.
  beta-D-Glucoside => D-Glucose. beta-D-Glucoside + H2O <=> D-Glucose + ROH (R03527, EC 3.2.1.21). Catalysed by beta-glucosidase: RFYW14_02901.

## Modules complete in this genome
  Glycogen degradation, glycogen => glucose-6P (M00855)
  Glycogen biosynthesis, glucose-1P => glycogen/starch (M00854)
